Purine nucleoside salvage in Alkalicoccobacillus porphyridii

Class: Purine metabolism. Proteins placed by automatic annotation (unreviewed entries).

Member: purine-nucleoside phosphorylase (EC 2.4.2.1). Genes: FN960_09400 (A0A553ZYP4), FN960_09405 (A0A553ZYP7)
  a purine 2'-deoxy-D-ribonucleoside + phosphate = a purine nucleobase + 2-deoxy-alpha-D-ribose 1-phosphate [RHEA:36431]
